A KEGG organism pathway
Organism: Amphiprion ocellaris (clown anemonefish) (Eukaryotes > Animals > Fishes > other Teleostei)
The steps and any description are KEGG's general ones. This genome's genes are matched to them by orthology.

[Reaction sequence 1]
(1) L-Lysine => N6-(L-1,3-Dicarboxypropyl)-L-lysine. N6-(L-1,3-Dicarboxypropyl)-L-lysine + NADP+ + H2O <=> L-Lysine + 2-Oxoglutarate + NADPH + H+ (R00716, EC 1.5.1.8). Catalysed by alpha-aminoadipic semialdehyde synthase: aass (111567529).
(2) N6-(L-1,3-Dicarboxypropyl)-L-lysine <=> L-2-Aminoadipate 6-semialdehyde. N6-(L-1,3-Dicarboxypropyl)-L-lysine + NAD+ + H2O <=> L-Glutamate + L-2-Aminoadipate 6-semialdehyde + NADH + H+ (R02313, EC 1.5.1.9). Catalysed by alpha-aminoadipic semialdehyde synthase: aass.
(3) L-2-Aminoadipate 6-semialdehyde => L-2-Aminoadipate. L-2-Aminoadipate 6-semialdehyde + NAD+ + H2O <=> L-2-Aminoadipate + NADH + H+ (R03102, EC 1.2.1.31). Catalysed by aldehyde dehydrogenase family 7 member A1: aldh7a1 (111565984). Alternatively: L-2-Aminoadipate 6-semialdehyde + NADP+ + H2O <=> L-2-Aminoadipate + NADPH + H+ (R03103, EC 1.2.1.31). Catalysed by aldehyde dehydrogenase family 7 member A1: aldh7a1.
(4) L-2-Aminoadipate <=> 2-Oxoadipate. L-2-Aminoadipate + 2-Oxoglutarate <=> 2-Oxoadipate + L-Glutamate (R01939, EC 2.6.1.39). Catalysed by kynurenine/2-aminoadipate aminotransferase: aadat (111576833).
(5) 2-Oxoadipate + Enzyme N6-(lipoyl)lysine => [Dihydrolipoyllysine-residue succinyltransferase] S-glutaryldihydrolipoyllysine. 2-Oxoadipate + Enzyme N6-(lipoyl)lysine <=> [Dihydrolipoyllysine-residue succinyltransferase] S-glutaryldihydrolipoyllysine + CO2 (R01940, EC 1.2.4.-). Catalysed by 2-oxoadipate dehydrogenase E1 component: dhtkd1 (111566787). Alternatively: 2-Oxoadipate + Thiamin diphosphate <=> 4-Carboxy-1-hydroxybutyryl-ThPP + CO2 (R13166, EC 1.2.4.-). Catalysed by 2-oxoadipate dehydrogenase E1 component: dhtkd1. Then: 4-Carboxy-1-hydroxybutyryl-ThPP + Enzyme N6-(lipoyl)lysine <=> [Dihydrolipoyllysine-residue succinyltransferase] S-glutaryldihydrolipoyllysine + Thiamin diphosphate (R13167, EC 1.2.4.-). Catalysed by 2-oxoadipate dehydrogenase E1 component: dhtkd1.
(6) [Dihydrolipoyllysine-residue succinyltransferase] S-glutaryldihydrolipoyllysine => Glutaryl-CoA. Glutaryl-CoA + Enzyme N6-(dihydrolipoyl)lysine <=> CoA + [Dihydrolipoyllysine-residue succinyltransferase] S-glutaryldihydrolipoyllysine (R02571, EC 2.3.1.61). Catalysed by 2-oxoglutarate dehydrogenase E2 component (dihydrolipoamide succinyltransferase): dlst (111577217), 111583364.
- Alternative to steps 5-6: 2-Oxoadipate => Glutaryl-CoA. 2-Oxoadipate + CoA + NAD+ <=> Glutaryl-CoA + CO2 + NADH + H+ (R01933, EC 1.2.1.-). Catalysed by dihydrolipoyl dehydrogenase: dldh (111567523); 2-oxoglutarate dehydrogenase E2 component (dihydrolipoamide succinyltransferase): dlst, 111583364; 2-oxoadipate dehydrogenase E1 component: dhtkd1.
(7) New starting compound: Enzyme N6-(dihydrolipoyl)lysine => Enzyme N6-(lipoyl)lysine. Enzyme N6-(dihydrolipoyl)lysine + NAD+ <=> Enzyme N6-(lipoyl)lysine + NADH + H+ (R07618, EC 1.8.1.4). Catalysed by dihydrolipoyl dehydrogenase: dldh.
(8) From the product of step 6: Glutaryl-CoA => Crotonoyl-CoA. Glutaryl-CoA + Electron-transferring flavoprotein <=> Crotonoyl-CoA + Reduced electron-transferring flavoprotein + CO2 (R02488, EC 1.3.8.6). Catalysed by glutaryl-CoA dehydrogenase: gcdhb (111570605), gcdha (111582739).
(9) Crotonoyl-CoA => (S)-3-Hydroxybutanoyl-CoA. (S)-3-Hydroxybutanoyl-CoA <=> Crotonoyl-CoA + H2O (R03026, EC 4.2.1.17). Catalysed by enoyl-CoA hydratase: echs1 (111577443); enoyl-CoA hydratase / 3-hydroxyacyl-CoA dehydrogenase / 3,2-trans-enoyl-CoA isomerase: ehhadh (111588505); enoyl-CoA hydratase / long-chain 3-hydroxyacyl-CoA dehydrogenase: hadhab (111569588), hadhaa (111589017).
(10) (S)-3-Hydroxybutanoyl-CoA <=> Acetoacetyl-CoA. (S)-3-Hydroxybutanoyl-CoA + NAD+ <=> Acetoacetyl-CoA + NADH + H+ (R01975, EC 1.1.1.35). Catalysed by 3-hydroxyacyl-CoA dehydrogenase: 111570983, hadh (111578596); enoyl-CoA hydratase / 3-hydroxyacyl-CoA dehydrogenase / 3,2-trans-enoyl-CoA isomerase: ehhadh.

[Further reactions]
- Acetoacetyl-CoA => Acetyl-CoA. 2 Acetyl-CoA <=> CoA + Acetoacetyl-CoA (R00238, EC 2.3.1.9). Catalysed by acetyl-CoA C-acetyltransferase: acat2 (111574222), acat1 (111583607).
- L-Pipecolate => (S)-2,3,4,5-Tetrahydropyridine-2-carboxylate. L-Pipecolate + Oxygen <=> (S)-2,3,4,5-Tetrahydropyridine-2-carboxylate + Hydrogen peroxide (R02204, EC 1.5.3.7). Catalysed by sarcosine oxidase / L-pipecolate oxidase: pipox (111572794).
- Protein lysine => Procollagen 5-hydroxy-L-lysine. Protein lysine + 2-Oxoglutarate + Oxygen <=> Procollagen 5-hydroxy-L-lysine + Succinate + CO2 (R03376, EC 1.14.11.4). Catalysed by procollagen-lysine,2-oxoglutarate 5-dioxygenase 1: plod1a (111574437); procollagen-lysine,2-oxoglutarate 5-dioxygenase 2: plod2 (111565053); lysyl hydroxylase/galactosyltransferase/glucosyltransferase: plod3 (111567088).
- Procollagen 5-hydroxy-L-lysine => 5-(D-Galactosyloxy)-L-lysine-procollagen. UDP-alpha-D-galactose + Procollagen 5-hydroxy-L-lysine <=> UDP + 5-(D-Galactosyloxy)-L-lysine-procollagen (R03380, EC 2.4.1.50). Catalysed by collagen beta-1,O-galactosyltransferase: cercam (111567013), 111569912, colgalt2b (111571117), colgalt1a (111573686), colgalt2a (111583440); lysyl hydroxylase/galactosyltransferase/glucosyltransferase: plod3.
- L-Hydroxylysine => 5-Phosphooxy-L-lysine. GTP + L-Hydroxylysine <=> GDP + 5-Phosphooxy-L-lysine (R03378, EC 2.7.1.81). Catalysed by hydroxylysine kinase: hykk.2 (111575601), 118471032.
- 5-Phosphooxy-L-lysine => L-2-Aminoadipate 6-semialdehyde. 5-Phosphooxy-L-lysine + H2O <=> L-2-Aminoadipate 6-semialdehyde + Ammonia + Orthophosphate (R10270, EC 4.2.3.134). Catalysed by 5-phosphonooxy-L-lysine phospho-lyase: phykpl (111573434).
- Protein lysine => Protein N6-methyl-L-lysine. Protein lysine + S-Adenosyl-L-methionine <=> Protein N6-methyl-L-lysine + S-Adenosyl-L-homocysteine (R03875, EC 2.1.1.354, 2.1.1.355, 2.1.1.356, 2.1.1.357, 2.1.1.359, 2.1.1.360, 2.1.1.361, 2.1.1.364, 2.1.1.367, 2.1.1.370, 2.1.1.371, 2.1.1.60). Catalysed by [histone H3]-lysine9 N-methyltransferase (ecotropic virus integration site 1 protein): mecom (111573022); [histone H3]-lysine4 N-trimethyltransferase ASH1L: ash1l (111570477); [histone H3]-lysine4 N-trimethyltransferase MLL1: kmt2a (111584353); [histone H3]-lysine4 N-trimethyltransferase MLL2: kmt2d (111577439); [histone H3]-lysine4 N-trimethyltransferase MLL3: 111563576, kmt2cb (111570146); [histone H3]-lysine4 N-trimethyltransferase MLL5: kmt2e (111569065); [histone H3]-lysine9 N-trimethyltransferase SUV39H: suv39h1 (111588288); [histone H3]-lysine9 N-trimethyltransferase EHMT: ehmt2 (111569232), ehmt1a (111580771), ehmt1b (111581451); [histone H3]-lysine4 N-trimethyltransferase SETD1: setd1ba (111581839), setd1a (111588889); [histone H3]-lysine36 N-trimethyltransferase: setd2 (111572050); [histone H3]-lysine36 N-dimethyltransferase NSD2: nsd2 (111580106); [histone H3]-lysine4 N-dimethyltransferase / [histone H3]-lysine27 N-dimethyltransferase: nsd3 (111573350); [histone H3]-lysine4/36 N-trimethyltransferase SMYD: smyd2a (111570314), smyd1b (111573477), smyd1a (111576080), 111578507, smyd3 (111579220), smyd2b (111581386); [histone H3]-lysine79 N-trimethyltransferase: dot1l (111566583); [histone H4]-lysine20 N-methyltransferase SETD8: kmt5aa (111565810), kmt5ab (111576642); [histone H3]-lysine27 N-trimethyltransferase EZH2: ezh2 (111570645); [histone H3]-lysine4 N-methyltransferase: setd7 (111573617); [histone H3]-lysine9 N-trimethyltransferase PRDM2: prdm2a (111563741), prdm2b (111588009); [histone H3]-lysine36 N-dimethyltransferase SETMAR: setmar (111569667); [histone H3]-lysine4 N-trimethyltransferase MLL4: kmt2ba (111571387), kmt2bb (111577070); [histone H3]-lysine36 N-dimethyltransferase NSD1: nsd1b (111575329), 111583207, nsd1a (111586775); [histone H3]-lysine27 N-trimethyltransferase EZH1: ezh1 (111564547); [histone H3]-lysine9 N-trimethyltransferase SETDB2: setdb2 (111566055); calmodulin-lysine N-methyltransferase: camkmt (111574089); [histone H4]-lysine20 N-methyltransferase PRDM6: prdm6 (111566914); [histone H3]-lysine4 N-trimethyltransferase PRDM7/9: 111569265, 111579195; [histone H3]-lysine9 N-methyltransferase: prdm16 (111570893).
- Protein N6-methyl-L-lysine => Protein N6,N6-dimethyl-L-lysine. S-Adenosyl-L-methionine + Protein N6-methyl-L-lysine <=> S-Adenosyl-L-homocysteine + Protein N6,N6-dimethyl-L-lysine (R04866, EC 2.1.1.354, 2.1.1.355, 2.1.1.356, 2.1.1.357, 2.1.1.359, 2.1.1.360, 2.1.1.362, 2.1.1.370, 2.1.1.371, 2.1.1.60). Catalysed by [histone H3]-lysine4 N-trimethyltransferase ASH1L: ash1l; [histone H3]-lysine4 N-trimethyltransferase MLL1: kmt2a; [histone H3]-lysine4 N-trimethyltransferase MLL2: kmt2d; [histone H3]-lysine4 N-trimethyltransferase MLL3: 111563576, kmt2cb; [histone H3]-lysine4 N-trimethyltransferase MLL5: kmt2e; [histone H3]-lysine9 N-trimethyltransferase SUV39H: suv39h1; [histone H3]-lysine9 N-trimethyltransferase EHMT: ehmt2, ehmt1a, ehmt1b; [histone H3]-lysine4 N-trimethyltransferase SETD1: setd1ba, setd1a; [histone H3]-lysine36 N-trimethyltransferase: setd2; [histone H3]-lysine36 N-dimethyltransferase NSD2: nsd2; [histone H3]-lysine4 N-dimethyltransferase / [histone H3]-lysine27 N-dimethyltransferase: nsd3; [histone H3]-lysine4/36 N-trimethyltransferase SMYD: smyd2a, smyd1b, smyd1a, 111578507, smyd3, smyd2b; [histone H3]-lysine79 N-trimethyltransferase: dot1l; [histone H4]-N-methyl-L-lysine20 N-methyltransferase: kmt5b (111578621); [histone H3]-lysine27 N-trimethyltransferase EZH2: ezh2; [histone H3]-lysine9 N-trimethyltransferase PRDM2: prdm2a, prdm2b; [histone H3]-lysine36 N-dimethyltransferase SETMAR: setmar; [histone H3]-lysine4 N-trimethyltransferase MLL4: kmt2ba, kmt2bb; [histone H3]-lysine36 N-dimethyltransferase NSD1: nsd1b, 111583207, nsd1a; [histone H3]-lysine27 N-trimethyltransferase EZH1: ezh1; [histone H3]-lysine9 N-trimethyltransferase SETDB2: setdb2; calmodulin-lysine N-methyltransferase: camkmt; [histone H3]-lysine4 N-trimethyltransferase PRDM7/9: 111569265, 111579195.
- Protein N6,N6-dimethyl-L-lysine => Protein N6,N6,N6-trimethyl-L-lysine. S-Adenosyl-L-methionine + Protein N6,N6-dimethyl-L-lysine <=> S-Adenosyl-L-homocysteine + Protein N6,N6,N6-trimethyl-L-lysine (R04867, EC 2.1.1.354, 2.1.1.355, 2.1.1.356, 2.1.1.359, 2.1.1.360, 2.1.1.366, 2.1.1.60). Catalysed by [histone H3]-lysine4 N-trimethyltransferase ASH1L: ash1l; [histone H3]-lysine4 N-trimethyltransferase MLL1: kmt2a; [histone H3]-lysine4 N-trimethyltransferase MLL2: kmt2d; [histone H3]-lysine4 N-trimethyltransferase MLL3: 111563576, kmt2cb; [histone H3]-lysine4 N-trimethyltransferase MLL5: kmt2e; [histone H3]-lysine9 N-trimethyltransferase SUV39H: suv39h1; [histone H3]-lysine9 N-trimethyltransferase EHMT: ehmt2, ehmt1a, ehmt1b; [histone H3]-N6,N6-dimethyl-lysine9 N-methyltransferase: setdb1b (111586482); [histone H3]-lysine4 N-trimethyltransferase SETD1: setd1ba, setd1a; [histone H3]-lysine36 N-trimethyltransferase: setd2; [histone H3]-lysine36 N-dimethyltransferase NSD2: nsd2; [histone H3]-lysine4 N-dimethyltransferase / [histone H3]-lysine27 N-dimethyltransferase: nsd3; [histone H3]-lysine4/36 N-trimethyltransferase SMYD: smyd2a, smyd1b, smyd1a, 111578507, smyd3, smyd2b; [histone H3]-lysine79 N-trimethyltransferase: dot1l; [histone H3]-lysine27 N-trimethyltransferase EZH2: ezh2; [histone H3]-lysine9 N-trimethyltransferase PRDM2: prdm2a, prdm2b; [histone H3]-lysine4 N-trimethyltransferase MLL4: kmt2ba, kmt2bb; [histone H3]-lysine36 N-dimethyltransferase NSD1: nsd1b, 111583207, nsd1a; [histone H3]-lysine27 N-trimethyltransferase EZH1: ezh1; [histone H3]-lysine9 N-trimethyltransferase SETDB2: setdb2; calmodulin-lysine N-methyltransferase: camkmt; [histone H3]-lysine4 N-trimethyltransferase PRDM7/9: 111569265, 111579195.
- N6,N6,N6-Trimethyl-L-lysine => (3S)-3-Hydroxy-N6,N6,N6-trimethyl-L-lysine. N6,N6,N6-Trimethyl-L-lysine + 2-Oxoglutarate + Oxygen <=> (3S)-3-Hydroxy-N6,N6,N6-trimethyl-L-lysine + Succinate + CO2 (R03451, EC 1.14.11.8). Catalysed by trimethyllysine dioxygenase: tmlhe (111571982).
- 4-Trimethylammoniobutanal => 4-Trimethylammoniobutanoate. 4-Trimethylammoniobutanal + NAD+ + H2O <=> 4-Trimethylammoniobutanoate + NADH + H+ (R03283, EC 1.2.1.3, 1.2.1.47). Catalysed by aldehyde dehydrogenase (NAD+): aldh16a1 (111566376), aldh2 (111569451), aldh3a2b (111580865), 111581222, 111581226; aldehyde dehydrogenase family 9 member A1: aldh9a1a.1 (111576143), aldh9a1b (111587224); aldehyde dehydrogenase family 7 member A1: aldh7a1.

This pathway is Lysine degradation - Amphiprion ocellaris (clown anemonefish).
KEGG pathway aoce00310
Class: Metabolism > Amino acid metabolism

[Modules complete in this genome]
- Lysine degradation, lysine => saccharopine => acetoacetyl-CoA (M00032)
